Organism: Candidatus Caldarchaeum subterraneum, genome GCA_000270325.1 (Nitrososphaerota); 2 of 8 orthologous groups of one pathway present.

- UbiE, Ubiquinone/menaquinone biosynthesis C-methylase UbiE/MenG (COG2226): CSUB_C0170 (BAJ50032.1, 234 aa), CSUB_C0331 (BAJ50192.1, 186 aa), CSUB_C0731 (BAJ50589.1, 170 aa), CSUB_C0972 (BAJ50825.1, 640 aa), CSUB_C1160 (BAJ51012.1, 143 aa), CSUB_C1381 (BAJ51232.1, 182 aa)
- BirA2, Biotin-protein ligase (COG0340; EC 6.3.4.15): CSUB_C0872 (BAJ50729.1, 239 aa)
  biotin + L-lysyl-[protein] + ATP = N(6)-biotinyl-L-lysyl-[protein] + AMP + diphosphate + H(+)
Not found in this genome: CypX (COG2124), BioW (COG1424), BioF (COG0156), BioA (COG0161), BioD (COG0132), BioB (COG0502)

Pathway or system: Biotin biosynthesis.
